Organism: Massilia eburnea. Proteins placed by automatic annotation (unreviewed entries).

Other members. Genes: GM658_19230 (A0A6L6QKY6), GM658_21720 (A0A6L6QLQ4)

Pathway: urate degradation (purine metabolism) in Massilia eburnea.
